Fatty acid biosynthesis in Helobdella robusta

Class: Lipid metabolism. Proteins placed by automatic annotation (unreviewed entries).

Member: 3-hydroxyacyl-[acyl-carrier-protein] dehydratase (EC 4.2.1.59); 3-oxoacyl-[acyl-carrier-protein] reductase (EC 1.1.1.100); beta-ketoacyl-[acyl-carrier-protein] synthase I (EC 2.3.1.41); enoyl-[acyl-carrier-protein] reductase (NADPH, Re-specific) (EC 1.3.1.39); enoyl-[acyl-carrier-protein] reductase (EC 1.3.1.104); [acyl-carrier-protein] S-acetyltransferase (EC 2.3.1.38); oleoyl-[acyl-carrier-protein] hydrolase (EC 3.1.2.14). Genes: 20217802 (T1G9Q6)
  a (3R)-hydroxyacyl-[ACP] = a (2E)-enoyl-[ACP] + H2O [RHEA:13097]
  (3R)-hydroxydecanoyl-[ACP] = (2E)-decenoyl-[ACP] + H2O [RHEA:41860]
  a (3R)-hydroxyacyl-[ACP] + NADP(+) = a 3-oxoacyl-[ACP] + NADPH + H(+) [RHEA:17397]
  a fatty acyl-[ACP] + malonyl-[ACP] + H(+) = a 3-oxoacyl-[ACP] + holo-[ACP] + CO2 [RHEA:22836]
  tetradecanoyl-[ACP] + malonyl-[ACP] + H(+) = 3-oxohexadecanoyl-[ACP] + holo-[ACP] + CO2 [RHEA:41900]
  decanoyl-[ACP] + malonyl-[ACP] + H(+) = 3-oxododecanoyl-[ACP] + holo-[ACP] + CO2 [RHEA:41868]
  hexanoyl-[ACP] + malonyl-[ACP] + H(+) = 3-oxooctanoyl-[ACP] + holo-[ACP] + CO2 [RHEA:41836]
  dodecanoyl-[ACP] + malonyl-[ACP] + H(+) = 3-oxotetradecanoyl-[ACP] + holo-[ACP] + CO2 [RHEA:41884]
  octanoyl-[ACP] + malonyl-[ACP] + H(+) = 3-oxodecanoyl-[ACP] + holo-[ACP] + CO2 [RHEA:41852]
  butanoyl-[ACP] + malonyl-[ACP] + H(+) = 3-oxohexanoyl-[ACP] + holo-[ACP] + CO2 [RHEA:41820]
  a 2,3-saturated acyl-[ACP] + NADP(+) = a (2E)-enoyl-[ACP] + NADPH + H(+) [RHEA:22564]
  (3R)-hydroxyhexadecanoyl-[ACP] = (2E)-hexadecenoyl-[ACP] + H2O [RHEA:41908]
  (3R)-hydroxydodecanoyl-[ACP] = (2E)-dodecenoyl-[ACP] + H2O [RHEA:41876]
  3-oxobutanoyl-[ACP] + NADPH + H(+) = (3R)-hydroxybutanoyl-[ACP] + NADP(+) [RHEA:41804]
  (2E)-butenoyl-[ACP] + NADPH + H(+) = butanoyl-[ACP] + NADP(+) [RHEA:41812]
  (3R)-hydroxyoctanoyl-[ACP] = (2E)-octenoyl-[ACP] + H2O [RHEA:41844]
  (3R)-hydroxyhexanoyl-[ACP] = (2E)-hexenoyl-[ACP] + H2O [RHEA:41828]
  3-oxodecanoyl-[ACP] + NADPH + H(+) = (3R)-hydroxydecanoyl-[ACP] + NADP(+) [RHEA:41856]
  (3R)-hydroxytetradecanoyl-[ACP] = (2E)-tetradecenoyl-[ACP] + H2O [RHEA:41892]
  3-oxohexanoyl-[ACP] + NADPH + H(+) = (3R)-hydroxyhexanoyl-[ACP] + NADP(+) [RHEA:41824]
  hexadecanoyl-[ACP] + malonyl-[ACP] + H(+) = 3-oxooctadecanoyl-[ACP] + holo-[ACP] + CO2 [RHEA:41916]
  3-oxohexadecanoyl-[ACP] + NADPH + H(+) = (3R)-hydroxyhexadecanoyl-[ACP] + NADP(+) [RHEA:41904]
  3-oxooctanoyl-[ACP] + NADPH + H(+) = (3R)-hydroxyoctanoyl-[ACP] + NADP(+) [RHEA:41840]
  (3R)-hydroxybutanoyl-[ACP] = (2E)-butenoyl-[ACP] + H2O [RHEA:41808]
  acetyl-[ACP] + malonyl-[ACP] + H(+) = 3-oxobutanoyl-[ACP] + holo-[ACP] + CO2 [RHEA:41800]
  3-oxotetradecanoyl-[ACP] + NADPH + H(+) = (3R)-hydroxytetradecanoyl-[ACP] + NADP(+) [RHEA:41888]
  (2E)-octadecenoyl-[ACP] + NADPH + H(+) = octadecanoyl-[ACP] + NADP(+) [RHEA:41928]
  (2E)-octenoyl-[ACP] + NADPH + H(+) = octanoyl-[ACP] + NADP(+) [RHEA:41848]
  (3R)-hydroxyoctadecanoyl-[ACP] = (2E)-octadecenoyl-[ACP] + H2O [RHEA:41924]
  (2E)-decenoyl-[ACP] + NADPH + H(+) = decanoyl-[ACP] + NADP(+) [RHEA:41864]
  (2E)-dodecenoyl-[ACP] + NADPH + H(+) = dodecanoyl-[ACP] + NADP(+) [RHEA:41880]
  3-oxooctadecanoyl-[ACP] + NADPH + H(+) = (3R)-hydroxyoctadecanoyl-[ACP] + NADP(+) [RHEA:41920]
  holo-[ACP] + acetyl-CoA = acetyl-[ACP] + CoA [RHEA:41788]
  tetradecanoyl-[ACP] + H2O = tetradecanoate + holo-[ACP] + H(+) [RHEA:30123]
  (2E)-tetradecenoyl-[ACP] + NADPH + H(+) = tetradecanoyl-[ACP] + NADP(+) [RHEA:41896]
  3-oxododecanoyl-[ACP] + NADPH + H(+) = (3R)-hydroxydodecanoyl-[ACP] + NADP(+) [RHEA:41872]
  (2E)-hexenoyl-[ACP] + NADPH + H(+) = hexanoyl-[ACP] + NADP(+) [RHEA:41832]
  (2E)-hexadecenoyl-[ACP] + NADPH + H(+) = hexadecanoyl-[ACP] + NADP(+) [RHEA:41912]
  hexadecanoyl-[ACP] + H2O = hexadecanoate + holo-[ACP] + H(+) [RHEA:41932]
Member: very-long-chain (3R)-3-hydroxyacyl-CoA dehydratase (EC 4.2.1.134). Genes: 20194640 (T1EDI8), 20214016 (T1FYW8)
  a very-long-chain (3R)-3-hydroxyacyl-CoA = a very-long-chain (2E)-enoyl-CoA + H2O [RHEA:45812]
Other members. Genes: 20210103 (T1FMQ4)
